Pathway: Drug metabolism - other enzymes - Streptomyces thermocarboxydus K155
KEGG pathway sthc00983
Organism: Streptomyces thermocarboxydus K155
The steps and any description are KEGG's general ones. This genome's genes are matched to them by orthology.
Only part of this genome's gene assignments is listed here.
Class: Metabolism > Xenobiotics biodegradation and metabolism

## Reactions
  6-Methylmercaptopurine => 6-Methylthiopurine 5'-monophosphate ribonucleotide. 6-Methylmercaptopurine + 5-Phospho-alpha-D-ribose 1-diphosphate <=> 6-Methylthiopurine 5'-monophosphate ribonucleotide + Diphosphate (R08238, EC 2.4.2.8). Catalysed by hypoxanthine phosphoribosyltransferase: hpt (AY578_18030).
  Mercaptopurine (INN) => 6-Thioinosine-5'-monophosphate. 6-Mercaptopurine + 5-Phospho-alpha-D-ribose 1-diphosphate <=> 6-Thioinosine-5'-monophosphate + Diphosphate (R08237, EC 2.4.2.8). Catalysed by hypoxanthine phosphoribosyltransferase: hpt.
  6-Thioxanthine 5'-monophosphate => 6-Thioguanosine monophosphate. 6-Thioxanthine 5'-monophosphate + ATP + L-Glutamine + H2O <=> 6-Thioguanosine monophosphate + AMP + Diphosphate + L-Glutamate (R08244, EC 6.3.5.2). Catalysed by GMP synthase (glutamine-hydrolysing): guaA (AY578_20060).
  Tioguanine (INN) => 6-Thioguanosine monophosphate. Thioguanine + 5-Phospho-alpha-D-ribose 1-diphosphate <=> 6-Thioguanosine monophosphate + Diphosphate (R08245, EC 2.4.2.8). Catalysed by hypoxanthine phosphoribosyltransferase: hpt.
  Isoniazid (JP19/USP/INN) => Isonicotinoyl radical. Isoniazid + Hydrogen peroxide <=> Isonicotinoyl radical + Diimine + 2 H2O (R11906, EC 1.11.1.21). Catalysed by catalase-peroxidase: katG (AY578_01415).
